# FoxO signaling pathway - Battus philenor (pipe-vine swallowtail)
KEGG pathway bphi04068
Organism: Battus philenor (pipe-vine swallowtail) (Eukaryotes > Animals > Insects > Lepidoptera)
The steps and any description are KEGG's general ones. This genome's genes are matched to them by orthology.
Class: Environmental Information Processing > Signal transduction

Interactions and regulation (reference wiring, genes placed by orthology)
- Key: -> activation, -| inhibition, => induced expression, =| repressed expression, --- binding, -+- dissociation, ..> indirect effect, -/- lost interaction, ... state change.
- babo -> Smox
- ADP -> Lkb1
- Lkb1 -> AMPKalpha/alc/137922204 [PRKAG]; foxo (phosphorylation)
- AMPKalpha/alc/137922204 [PRKAG] -> foxo (phosphorylation)
- AMP -> Lkb1
- Med -> Smox
- bsk -> foxo (phosphorylation)
- nmo -| foxo (phosphorylation)
- 137919952 [INS]/137932321 [INS]/137933437 [INS] -> InR
- InR -> chico
- chico -> Pi3K92E/Pi3K21B
- Pi3K92E/Pi3K21B -> Phosphatidylinositol-3,4,5-trisphosphate
- Phosphatidylinositol-3,4,5-trisphosphate -> Pdk1
- Pdk1 -> IKKbeta; Akt (phosphorylation)
- Akt -> IKKbeta (phosphorylation)
- Akt -| foxo (phosphorylation)
- IKKbeta -| foxo (phosphorylation)
- IKKbeta -| Pten
- Pten -| Phosphatidylinositol-3,4,5-trisphosphate (dephosphorylation)
- homer -> Pi3K92E/Pi3K21B (indirect effect)
- dco -> foxo (phosphorylation)
- P38mapk -> foxo (phosphorylation)
- Cdk2 -| foxo (phosphorylation)
- Art1 -> foxo (methylation)
- Usp7/137932314 [USP7] -| foxo
- foxo => CycB/CycB3; cycD; CycG; polo/SAK; Gadd45; BNIP3; Atg12; Atg8; Cat/137918550 [katE]/137931210 [katE]; Sod2; tefu; 137925440 [pckA]; G6P; 137919126 [FBXO25_32]
- Egfr -> drk
- drk -> Sos
- Sos -> Ras85D
- Ras85D -> raf
- raf -> Dsor1 (phosphorylation)
- Dsor1 -> rl (phosphorylation)
- rl -| foxo (phosphorylation)

Genes
- babo (137933460): (RefSeq) TGF-beta receptor type-1 isoform X1 [K04674; EC 2.7.11.30]
- Med (137920158): (RefSeq) mothers against decapentaplegic homolog 4 isoform X1 [K04501]
- Smox (137923116): (RefSeq) mothers against decapentaplegic homolog 3 [K23605]
- Lkb1 (137930798): (RefSeq) serine/threonine-protein kinase STK11 isoform X1 [K07298; EC 2.7.11.1]
- AMPKalpha (137924062): (RefSeq) 5'-AMP-activated protein kinase catalytic subunit alpha-2 isoform X1 [K07198; EC 2.7.11.31]
- alc (137932668): (RefSeq) 5'-AMP-activated protein kinase subunit beta-1 isoform X1 [K07199]
- 137922204: 5'-AMP-activated protein kinase subunit gamma-3-like [K07200]
- nmo (137930162): (RefSeq) LOW QUALITY PROTEIN: serine/threonine-protein kinase NLK [K04468; EC 2.7.11.24]
- 137927285: S-phase kinase-associated protein 2-like [K03875]
- 137933729: E3 ubiquitin-protein ligase Mdm2-like [K06643; EC 2.3.2.27]
- nej (137928863): (RefSeq) CREB-binding protein isoform X1 [K04498; EC 2.3.1.48]
- 137932314: ubiquitin carboxyl-terminal hydrolase 7-like [K11838; EC 3.4.19.12]
- Usp7 (137932421): ubiquitin carboxyl-terminal hydrolase 7-like isoform X1 [K11838; EC 3.4.19.12]
- bsk (137919069): (RefSeq) stress-activated protein kinase JNK isoform X1 [K04440; EC 2.7.11.24]
- 137919952: bombyxin A-7-like [K04526]
- 137932321: bombyxin A-6-like [K04526]
- 137933437: bombyxin A-3 homolog [K04526]
- InR (137927018): insulin receptor-like isoform X1 [K04527; EC 2.7.10.1]
- chico (137918784): (RefSeq) insulin receptor substrate 2 isoform X1 [K16172]
- Pi3K92E (137930672): (RefSeq) phosphatidylinositol 4,5-bisphosphate 3-kinase catalytic subunit delta isoform [K00922; EC 2.7.1.153]
- Pi3K21B (137932661): (RefSeq) phosphatidylinositol 3-kinase regulatory subunit gamma [K02649]
- Pdk1 (137919578): (RefSeq) 3-phosphoinositide-dependent protein kinase 1 isoform X1 [K06276; EC 2.7.11.1]
- IKKbeta (137931619): (RefSeq) inhibitor of nuclear factor kappa-B kinase subunit alpha [K07209; EC 2.7.11.10]
- Pten (137918676): (RefSeq) phosphatidylinositol 3,4,5-trisphosphate 3-phosphatase and dual-specificity protein phosphatase PTEN [K01110; EC 3.1.3.16, 3.1.3.48, 3.1.3.67]
- Akt (137930969): (RefSeq) RAC serine/threonine-protein kinase [K04456; EC 2.7.11.1]
- foxo (137931471): (RefSeq) forkhead box protein O isoform X1 [K09408]
- homer (137924605): (RefSeq) homer protein homolog 2 [K15010]
- dco (137932362): (RefSeq) casein kinase I isoform X1 [K08960; EC 2.7.11.1]
- Egfr (137933821): (RefSeq) epidermal growth factor receptor isoform X1 [K04361; EC 2.7.10.1]
- drk (137932481): (RefSeq) growth factor receptor-bound protein 2 [K04364]
- Sos (137922735): (RefSeq) protein son of sevenless [K03099]
- Ras85D (137923152): (RefSeq) ras-like protein 1 [K07827]
- raf (137929393): (RefSeq) raf homolog serine/threonine-protein kinase Raf isoform X1 [K04365; EC 2.7.11.1]
- Dsor1 (137923167): (RefSeq) dual specificity mitogen-activated protein kinase kinase dSOR1 [K04368; EC 2.7.12.2]
- rl (137930656): (RefSeq) mitogen-activated protein kinase 1 [K04371; EC 2.7.11.24]
- P38mapk (137927115): mitogen-activated protein kinase p38b-like isoform X1 [K04441; EC 2.7.11.24]
- Cdk2 (137924819): (RefSeq) cyclin-dependent kinase 2 [K02206; EC 2.7.11.22]
- Art1 (137919635): (RefSeq) protein arginine N-methyltransferase 1 [K11434; EC 2.1.1.319]
- Foxg1 (137932791): fork head domain transcription factor slp2-like [K09385]
- 137932937: fork head domain transcription factor slp2-like [K09385]
- CycB (137926762): (RefSeq) G2/mitotic-specific cyclin-B [K21770]
- CycB3 (137922059): (RefSeq) G2/mitotic-specific cyclin-B3 [K21771]
- cycD (137928825): G1/S-specific cyclin-D2-like [K10151]
- CycG (137927490): (RefSeq) cyclin G [K10146]
- polo (137929750): (RefSeq) serine/threonine-protein kinase polo [K06631; EC 2.7.11.21]
- SAK (137930204): (RefSeq) serine/threonine-protein kinase PLK4 [K08863; EC 2.7.11.21]
- Gadd45 (137924662): (RefSeq) growth arrest and DNA damage-inducible protein GADD45 gamma [K04402]
- BNIP3 (137927318): (RefSeq) BCL2/adenovirus E1B 19 kDa protein-interacting protein 3 isoform X1 [K15464]
- Atg12 (137932230): (RefSeq) autophagy protein 12-like [K08336]
- Atg8 (137919177): gamma-aminobutyric acid receptor-associated protein [K08341]
- 137918550: peroxisomal catalase 1-like [K03781; EC 1.11.1.6]
- 137931210: catalase-like [K03781; EC 1.11.1.6]
- Cat (137933030): (RefSeq) catalase [K03781; EC 1.11.1.6]
- Sod2 (137918719): (RefSeq) superoxide dismutase [Mn], mitochondrial [K04564; EC 1.15.1.1]
- tefu (137922133): (RefSeq) serine-protein kinase ATM [K04728; EC 2.7.11.1]
- 137925440: phosphoenolpyruvate carboxykinase [GTP]-like [K01596; EC 4.1.1.32]
- G6P (137922731): (RefSeq) glucose-6-phosphatase catalytic subunit 1 [K01084; EC 3.1.3.9]
- 137919126: F-box only protein 32 isoform X1 [K10305]
- Snf4agamma (137927239)
